# Cacybp
Organism: Mus musculus (translated from human by orthology)
Evidence: text mining, prediction, high-throughput screens or automatic expansion of pathway diagrams; not curated as such by hand
Identifier: Q9CXW3
Protein name: Calcyclin-binding protein

Text-mined or predicted regulation:
1. Tp53 (Cellular tumor antigen p53) induces transcription of Cacybp [ExTRI; PMID 12067065]
2. Transcription factors without a cited paper, each regulates transcription of Cacybp: Bcl3, Nrf1, Sp2 [ENCODE-proximal]; Ctcf [ARACNe-GTEx, PAZAR, DoRothEA confidence D]; E2f4, Egr1, Ets1, Fos, Gata3, Mitf, Tfap2c [PAZAR, DoRothEA confidence D]; Irf2, Znf318 [ReMap, DoRothEA confidence D]